# Photosynthesis > calvin cycle > ribulose-1,5-bisphosphat carboxylase/oxygenase (RuBisCo) activity > RuBisCo assembly > assembly factor (RbcX)

Organism: Brassica napus
Source: MapMan bin assignment (PLAZA 5.0)

Genes assigned to this bin (8):
- A02p05850
- A03p09680
- A09p26390
- A10p19900
- BNapus_Darmor_BZH_scaffold_38p02060
- C03p11250
- C09p33580
- C09p56300

Identifier: 1.2.1.2.4
Parent bin: Photosynthesis > calvin cycle > ribulose-1,5-bisphosphat carboxylase/oxygenase (RuBisCo) activity > RuBisCo assembly
